Organism: Methyloprofundus sedimenti. Proteins placed by automatic annotation (unreviewed entries).

Sub-pathway: D-ribose 5-phosphate from D-ribulose 5-phosphate (non-oxidative stage)
Step 1 of 1: ribose-5-phosphate isomerase (EC 5.3.1.6). Genes: rpiA (AU255_17680, A0A1V8M1K2), rpiA (AU255_03185, A0A1V8M5S2)
  aldehydo-D-ribose 5-phosphate = D-ribulose 5-phosphate [RHEA:14657]

Sub-pathway: D-glyceraldehyde 3-phosphate and beta-D-fructose 6-phosphate from D-ribose 5-phosphate and D-xylulose 5-phosphate (non-oxidative stage)
Step 2 of 3: transaldolase (EC 2.2.1.2). Genes: tal (AU255_05605, A0A1V8M737)
  D-sedoheptulose 7-phosphate + D-glyceraldehyde 3-phosphate = D-erythrose 4-phosphate + beta-D-fructose 6-phosphate [RHEA:17053]

Sub-pathway: D-ribulose 5-phosphate from D-glucose 6-phosphate (oxidative stage)
Step 1 of 3: glucose-6-phosphate dehydrogenase (NADP(+)) (EC 1.1.1.49); glucose-6-phosphate dehydrogenase [NAD(P)(+)] (EC 1.1.1.363). Genes: zwf (AU255_02630, A0A1V8M5J4)
  D-glucose 6-phosphate + NADP(+) = 6-phospho-D-glucono-1,5-lactone + NADPH + H(+) [RHEA:15841]
Step 2 of 3: 6-phosphogluconolactonase (EC 3.1.1.31). Genes: pgl (AU255_02635, A0A1V8M5I1)
  6-phospho-D-glucono-1,5-lactone + H2O = 6-phospho-D-gluconate + H(+) [RHEA:12556]
Step 3 of 3: phosphogluconate dehydrogenase (NADP(+)-dependent, decarboxylating) (EC 1.1.1.44). Genes: AU255_02620 (A0A1V8M5N0)
  6-phospho-D-gluconate + NADP(+) = D-ribulose 5-phosphate + CO2 + NADPH [RHEA:10116]

Pathway: pentose phosphate pathway (carbohydrate degradation) in Methyloprofundus sedimenti.
